AGORA2 Aeromicrobium massiliense JC14: Transport, extracellular (part 3 of 3)
Organism: Aeromicrobium massiliense JC14
427 reactions and 93 genes.

reaction | equation | compartment | EC | gene rule | PMID
Glucuronate transport in via proton symport O-Desmethylepigalantamine Glucuronide | H+ [extracellular space] + O-Desmethylepigalantamine Glucuronide [extracellular space] -> H+ [cytosol] + O-Desmethylepigalantamine Glucuronide [cytosol] | several | - | - | -
beta-glucuronidase reaction product export O-Desmethylepigalantamine | O-Desmethylepigalantamine [cytosol] -> O-Desmethylepigalantamine [extracellular space] | several | - | - | -
Glucuronate transport in via proton symport O-Desmethylgalantamine Glucuronide | H+ [extracellular space] + O-Desmethylgalantamine Glucuronide [extracellular space] -> H+ [cytosol] + O-Desmethylgalantamine Glucuronide [cytosol] | several | - | - | -
beta-glucuronidase reaction product export O-Desmethylgalantamine | O-Desmethylgalantamine [cytosol] -> O-Desmethylgalantamine [extracellular space] | several | - | - | -
Glucuronate transport in via proton symport Etravarine Monohydroxylated Glucuronide (M7) | H+ [extracellular space] + Etravarine Monohydroxylated Glucuronide (M7) [extracellular space] -> H+ [cytosol] + Etravarine Monohydroxylated Glucuronide (M7) [cytosol] | several | - | - | -
beta-glucuronidase reaction product export Etravarine Monohydroxylated (M1  M2  M3) | Etravarine Monohydroxylated (M1, M2, M3) [cytosol] -> Etravarine Monohydroxylated (M1, M2, M3) [extracellular space] | several | - | - | -
Glucuronate transport in via proton symport Phenobarbital O-Glucuronide | H+ [extracellular space] + Phenobarbital O-Glucuronide [extracellular space] -> H+ [cytosol] + Phenobarbital O-Glucuronide [cytosol] | several | - | - | -
beta-glucuronidase reaction product export P-Hydroxyphenobarbital | P-Hydroxyphenobarbital [cytosol] -> P-Hydroxyphenobarbital [extracellular space] | several | - | - | -
Lead (Pb+2) ABC transporter | ATP [cytosol] + H2O [cytosol] + Lead [cytosol] -> ADP [cytosol] + H+ [cytosol] + Lead [extracellular space] + phosphate [cytosol] | several | - | HGAM_RS03065 or HGAM_RS16130 | -
Glucuronate transport in via proton symport 3-(3-Hydroxyphenyl)Propionate Glucuronide | H+ [extracellular space] + 3-(3-Hydroxyphenyl)Propionate Glucuronide [extracellular space] -> H+ [cytosol] + 3-(3-Hydroxyphenyl)Propionate Glucuronide [cytosol] | several | - | - | -
beta-glucuronidase reaction product export 3-(3-hydroxyphenyl)propionate | p-hydroxyphenylpropionic acid [cytosol] -> p-hydroxyphenylpropionic acid [extracellular space] | several | - | - | -
Glucuronate transport in via proton symport Phenacetin Glucuronide | H+ [extracellular space] + Phenacetin Glucuronide [extracellular space] -> H+ [cytosol] + Phenacetin Glucuronide [cytosol] | several | - | - | -
phosphate transport via ABC system | ATP [cytosol] + H2O [cytosol] + phosphate [extracellular space] -> ADP [cytosol] + H+ [cytosol] + 2 phosphate [cytosol] | several | 3.6.3.27 | (HGAM_RS13810 or HGAM_RS06205) and (HGAM_RS13830 or HGAM_RS06190) and (HGAM_RS13805 or HGAM_RS06195) and (HGAM_RS13800 or HGAM_RS06200) | -
Transport of Orthophosphate | H+ [extracellular space] + phosphate [extracellular space] <-> H+ [cytosol] + phosphate [cytosol] | several | 3.2.1.18 | HGAM_RS06185 | -
Diphosphate export via proton symport | H+ [cytosol] + Diphosphate [cytosol] -> H+ [extracellular space] + Diphosphate [extracellular space] | several | - | HGAM_RS06185 | -
Glucuronate transport in via proton symport Probenecid Acyl Beta-D-Glucuronide | H+ [extracellular space] + Probenecid Acyl Beta-D-Glucuronide [extracellular space] -> H+ [cytosol] + Probenecid Acyl Beta-D-Glucuronide [cytosol] | several | - | - | -
beta-glucuronidase reaction product export Probenecid | Probenecid [cytosol] -> Probenecid [extracellular space] | several | - | - | -
Glucuronate transport in via proton symport Prontosil Glucuronide | H+ [extracellular space] + Prontosil Glucuronide [extracellular space] -> H+ [cytosol] + Prontosil Glucuronide [cytosol] | several | - | - | -
beta-glucuronidase reaction product export Prontosil | Prontosil [cytosol] -> Prontosil [extracellular space] | several | - | - | -
Glucuronate transport in via proton symport Propranolol Glucuronide | H+ [extracellular space] + Propranolol Glucuronide [extracellular space] -> H+ [cytosol] + Propranolol Glucuronide [cytosol] | several | - | - | -
beta-glucuronidase reaction product export Propranolol | Propranolol [cytosol] -> Propranolol [extracellular space] | several | - | - | -
L-proline transport via ABC system | ATP [cytosol] + H2O [cytosol] + L-proline [extracellular space] -> ADP [cytosol] + H+ [cytosol] + phosphate [cytosol] + L-proline [cytosol] | several | - | HGAM_RS14815 or HGAM_RS14800 | -
Glucuronate transport in via proton symport Paroxetine Mii Glucuronide | H+ [extracellular space] + Paroxetine Mii Glucuronide [extracellular space] -> H+ [cytosol] + Paroxetine Mii Glucuronide [cytosol] | several | - | - | -
beta-glucuronidase reaction product export Paroxetine Mii | Paroxetine Mii [cytosol] -> Paroxetine Mii [extracellular space] | several | - | - | -
Glucuronate transport in via proton symport Paroxetine Mi Glucuronide | H+ [extracellular space] + Paroxetine Mi Glucuronide [extracellular space] -> H+ [cytosol] + Paroxetine Mi Glucuronide [cytosol] | several | - | - | -
beta-glucuronidase reaction product export Paroxetine Mi | Paroxetine Mi [cytosol] -> Paroxetine Mi [extracellular space] | several | - | - | -
Putrescine-ABC transport | ATP [cytosol] + H2O [cytosol] + Putrescine [extracellular space] -> ADP [cytosol] + H+ [cytosol] + phosphate [cytosol] + Putrescine [cytosol] | several | 3.6.3.31 | HGAM_RS09230 and HGAM_RS10780 and HGAM_RS09220 and HGAM_RS09225 and HGAM_RS10770 and HGAM_RS09215 and HGAM_RS10775 | -
Glucuronate transport in via proton symport pitavastatin-glucuronide | H+ [extracellular space] + pitavastatin-glucuronide [extracellular space] -> H+ [cytosol] + pitavastatin-glucuronide [cytosol] | several | - | - | -
beta-glucuronidase reaction product export pitavastatin | pitavastatin [cytosol] -> pitavastatin [extracellular space] | several | - | - | -
Glucuronate transport in via proton symport pravastatin glucuronide | H+ [extracellular space] + pravastatin glucuronide [extracellular space] -> H+ [cytosol] + pravastatin glucuronide [cytosol] | several | - | - | -
beta-glucuronidase reaction product export pravastatin | pravastatin [cytosol] -> pravastatin [extracellular space] | several | - | - | -
Glucuronate transport in via proton symport Lactam N-Glucuronide Of R406 | H+ [extracellular space] + Lactam N-Glucuronide Of R406 [extracellular space] -> H+ [cytosol] + Lactam N-Glucuronide Of R406 [cytosol] | several | - | - | -
beta-glucuronidase reaction product export R406 | R406 [cytosol] -> R406 [extracellular space] | several | - | - | -
Glucuronate transport in via proton symport Glucuronide R529 | H+ [extracellular space] + Glucuronide R529 [extracellular space] -> H+ [cytosol] + Glucuronide R529 [cytosol] | several | - | - | -
beta-glucuronidase reaction product export R529 | R529 [cytosol] -> R529 [extracellular space] | several | - | - | -
beta-glucuronidase reaction product export regorafenib | Regorafenib [cytosol] -> Regorafenib [extracellular space] | several | - | - | -
Glucuronate transport in via proton symport Repaglinide Acyl-Beta-D-Glucuronide | H+ [extracellular space] + Repaglinide Acyl-Beta-D-Glucuronide [extracellular space] -> H+ [cytosol] + Repaglinide Acyl-Beta-D-Glucuronide [cytosol] | several | - | - | -
beta-glucuronidase reaction product export Repaglinide | Repaglinide [cytosol] -> Repaglinide [extracellular space] | several | - | - | -
Glucuronate transport in via proton symport SKF 104557 Carbamyl Glucuronide | H+ [extracellular space] + SKF 104557 Carbamyl Glucuronide [extracellular space] -> H+ [cytosol] + SKF 104557 Carbamyl Glucuronide [cytosol] | several | - | - | -
beta-glucuronidase reaction product export SKF 104557  (N-Despropyl Ropinirole) | SKF 104557 (N-Despropyl Ropinirole) [cytosol] -> SKF 104557 (N-Despropyl Ropinirole) [extracellular space] | several | - | - | -
Glucuronate transport in via proton symport SKF 96990 Glucuronide | H+ [extracellular space] + SKF 96990 Glucuronide [extracellular space] -> H+ [cytosol] + SKF 96990 Glucuronide [cytosol] | several | - | - | -
beta-glucuronidase reaction product export SKF 96990 | SKF 96990 [cytosol] -> SKF 96990 [extracellular space] | several | - | - | -
Glucuronate transport in via proton symport SKF 89124 Glucuronide | H+ [extracellular space] + SKF 89124 Glucuronide [extracellular space] -> H+ [cytosol] + SKF 89124 Glucuronide [cytosol] | several | - | - | -
beta-glucuronidase reaction product export Hydroxy Ropinirole | Hydroxy Ropinirole [cytosol] -> Hydroxy Ropinirole [extracellular space] | several | - | - | -
Glucuronate transport in via proton symport rosuvastatin-glucuronide | H+ [extracellular space] + rosuvastatin-glucuronide [extracellular space] -> H+ [cytosol] + rosuvastatin-glucuronide [cytosol] | several | - | - | -
beta-glucuronidase reaction product export rosuvastatin | rosuvastatin [cytosol] -> rosuvastatin [extracellular space] | several | - | - | -
Glucuronate transport in via proton symport R-6-Hydroxywarfarin Glucuronate | R-6-Hydroxywarfarin Glucuronate [extracellular space] + H+ [extracellular space] -> R-6-Hydroxywarfarin Glucuronate [cytosol] + H+ [cytosol] | several | - | - | -
beta-glucuronidase reaction product export R-6-Hydroxywarfarin | R-6-Hydroxywarfarin [cytosol] -> R-6-Hydroxywarfarin [extracellular space] | several | - | - | -
Glucuronate transport in via proton symport R-7-Hydroxy Warfarin Glucuronate | R-7-Hydroxy Warfarin Glucuronate [extracellular space] + H+ [extracellular space] -> R-7-Hydroxy Warfarin Glucuronate [cytosol] + H+ [cytosol] | several | - | - | -
beta-glucuronidase reaction product export R-7-Hydroxywarfarin | R-7-Hydroxywarfarin [cytosol] -> R-7-Hydroxywarfarin [extracellular space] | several | - | - | -
Glucuronate transport in via proton symport R-8-Hydroxywarfarin Glucuronate | R-8-Hydroxywarfarin Glucuronate [extracellular space] + H+ [extracellular space] -> R-8-Hydroxywarfarin Glucuronate [cytosol] + H+ [cytosol] | several | - | - | -
beta-glucuronidase reaction product export R-8-Hydroxywarfarin | R-8-Hydroxywarfarin [cytosol] -> R-8-Hydroxywarfarin [extracellular space] | several | - | - | -
beta-glucuronidase reaction product export Sb-611855 (Intermediate Of M3) | Sb-611855 (Intermediate Of M3) [cytosol] -> Sb-611855 (Intermediate Of M3) [extracellular space] | several | - | - | -
beta-glucuronidase reaction product export Sb_Y (Intermediate Of M4) | Sb_Y (Intermediate Of M4) [cytosol] -> Sb_Y (Intermediate Of M4) [extracellular space] | several | - | - | -
Glucuronate transport in via proton symport SCH 488128 | H+ [extracellular space] + SCH 488128 [extracellular space] -> H+ [cytosol] + SCH 488128 [cytosol] | several | - | - | -
Glucuronate transport in via proton symport SCH 57871 Glucuronide | H+ [extracellular space] + SCH 57871 Glucuronide [extracellular space] -> H+ [cytosol] + SCH 57871 Glucuronide [cytosol] | several | - | - | -
beta-glucuronidase reaction product export SCH 57871 | SCH 57871 [cytosol] -> SCH 57871 [extracellular space] | several | - | - | -
L-serine reversible transport via proton symport | H+ [extracellular space] + L-serine [extracellular space] <-> H+ [cytosol] + L-serine [cytosol] | several | - | - | -
Glucuronate transport in via proton symport Nw 1689 Acyl Glucuronide | H+ [extracellular space] + Nw 1689 Acyl Glucuronide [extracellular space] -> H+ [cytosol] + Nw 1689 Acyl Glucuronide [cytosol] | several | - | - | -
beta-glucuronidase reaction product export Nw 1689 (N-Dealkylated Safinamide) | Nw 1689 (N-Dealkylated Safinamide) [cytosol] -> Nw 1689 (N-Dealkylated Safinamide) [extracellular space] | several | - | - | -
Glucuronate transport in via proton symport Sulfathiazole Glucuronide | H+ [extracellular space] + Sulfathiazole Glucuronide [extracellular space] -> H+ [cytosol] + Sulfathiazole Glucuronide [cytosol] | several | - | - | -
beta-glucuronidase reaction product export Sulfathiazole | Sulfathiazole [cytosol] -> Sulfathiazole [extracellular space] | several | - | - | -
Glucuronate transport in via proton symport simvastatin-acyl-glucuronide | H+ [extracellular space] + simvastatin-acyl-glucuronide [extracellular space] -> H+ [cytosol] + simvastatin-acyl-glucuronide [cytosol] | several | - | - | -
Glucuronate transport in via proton symport 2-Sulfamoylacetylphenol Glucuronide | H+ [extracellular space] + 2-Sulfamoylacetylphenol Glucuronide [extracellular space] -> H+ [cytosol] + 2-Sulfamoylacetylphenol Glucuronide [cytosol] | several | - | - | -
beta-glucuronidase reaction product export 2-Sulfamoylacetylphenol | 2-Sulfamoylacetylphenol [cytosol] -> 2-Sulfamoylacetylphenol [extracellular space] | several | - | - | -
beta-glucuronidase reaction product export simvastatin dihydroxy acid form | simvastatin dihydroxy acid form [cytosol] -> simvastatin dihydroxy acid form [extracellular space] | several | - | - | -
Glucuronate transport in via proton symport SN38 glucuronide | H+ [extracellular space] + SN38 glucuronide [extracellular space] -> H+ [cytosol] + SN38 glucuronide [cytosol] | several | - | - | -
beta-glucuronidase reaction product export SN-38 (active metabolite of irinotecan) | SN-38 [cytosol] -> SN-38 [extracellular space] | several | - | - | -
sulfate transport in via proton symport | H+ [extracellular space] + sulfate [extracellular space] <-> H+ [cytosol] + sulfate [cytosol] | several | - | HGAM_RS12245 or HGAM_RS19600 or HGAM_RS19625 or HGAM_RS19630 | -
spermidine transport via ABC system | ATP [cytosol] + H2O [cytosol] + Spermidine [extracellular space] -> ADP [cytosol] + H+ [cytosol] + phosphate [cytosol] + Spermidine [cytosol] | several | 3.6.3.31 | HGAM_RS10780 and HGAM_RS09230 and HGAM_RS10770 and HGAM_RS09215 and HGAM_RS10775 and HGAM_RS09220 and HGAM_RS09225 | -
Glucuronate transport in via proton symport Sulfinpyrazone Glucuronide | H+ [extracellular space] + Sulfinpyrazone Glucuronide [extracellular space] -> H+ [cytosol] + Sulfinpyrazone Glucuronide [cytosol] | several | - | - | -
Glucuronate transport in via proton symport Sulfinpyrazone Sulfone Glucuronide | H+ [extracellular space] + Sulfinpyrazone Sulfone Glucuronide [extracellular space] -> H+ [cytosol] + Sulfinpyrazone Sulfone Glucuronide [cytosol] | several | - | - | -
beta-glucuronidase reaction product export Sulfinpyrazone Sulfone | Sulfinpyrazone Sulfone [cytosol] -> Sulfinpyrazone Sulfone [extracellular space] | several | - | - | -
beta-glucuronidase reaction product export Sulfinpyrazone | Sulfinpyrazone [cytosol] -> Sulfinpyrazone [extracellular space] | several | - | - | -
Glucuronate transport in via proton symport Sitagliptin M3 (Ether Glucuronide Conjugate Of A Hydroxylated Derivative) | H+ [extracellular space] + Sitagliptin M3 (Ether Glucuronide Conjugate Of A Hydroxylated Derivative) [extracellular space] -> H+ [cytosol] + Sitagliptin M3 (Ether Glucuronide Conjugate Of A Hydroxylated Derivative) [cytosol] | several | - | - | -
Glucuronate transport in via proton symport Sitagliptin M4 (N-Carbomyl Glucuronide Conjugate) | H+ [extracellular space] + Sitagliptin M4 (N-Carbomyl Glucuronide Conjugate) [extracellular space] -> H+ [cytosol] + Sitagliptin M4 (N-Carbomyl Glucuronide Conjugate) [cytosol] | several | - | - | -
beta-glucuronidase reaction product export Sitagliptin | Sitagliptin [cytosol] -> Sitagliptin [extracellular space] | several | - | - | -
succinate transport via proton symport | H+ [extracellular space] + Succinate [extracellular space] <-> H+ [cytosol] + Succinate [cytosol] | several | - | - | -
sulfate transport via ABC system | ATP [cytosol] + H2O [cytosol] + sulfate [extracellular space] -> ADP [cytosol] + H+ [cytosol] + phosphate [cytosol] + sulfate [cytosol] | several | 3.6.3.25 | HGAM_RS00565 and HGAM_RS17015 and HGAM_RS00580 and HGAM_RS00570 | -
Glucuronate transport in via proton symport S-4-Hydroxywarfarin Glucuronate | S-4-Hydroxywarfarin Glucuronate [extracellular space] + H+ [extracellular space] -> S-4-Hydroxywarfarin Glucuronate [cytosol] + H+ [cytosol] | several | - | - | -
beta-glucuronidase reaction product export S-4-Hydroxywarfarin | S-4-Hydroxywarfarin [cytosol] -> S-4-Hydroxywarfarin [extracellular space] | several | - | - | -
Glucuronate transport in via proton symport S-6-Hydroxywarfarin Glucuronate | S-6-Hydroxywarfarin Glucuronate [extracellular space] + H+ [extracellular space] -> S-6-Hydroxywarfarin Glucuronate [cytosol] + H+ [cytosol] | several | - | - | -
beta-glucuronidase reaction product export S-6-Hydroxywarfarin | S-6-Hydroxywarfarin [cytosol] -> S-6-Hydroxywarfarin [extracellular space] | several | - | - | -
Glucuronate transport in via proton symport N-(2-Methyl-3-Chlorophenyl)-Anthranilic Acid | H+ [extracellular space] + N-(2-Methyl-3-Chlorophenyl)-Anthranilic Acid [extracellular space] -> H+ [cytosol] + N-(2-Methyl-3-Chlorophenyl)-Anthranilic Acid [cytosol] | several | - | - | -
taurine transport via ABC system | ATP [cytosol] + H2O [cytosol] + Taurine [extracellular space] -> ADP [cytosol] + H+ [cytosol] + phosphate [cytosol] + Taurine [cytosol] | several | 3.6.3.36 | HGAM_RS02055 or HGAM_RS02050 | -
Glucuronate transport in via proton symport Troglitazone Glucuronide | H+ [extracellular space] + Troglitazone Glucuronide [extracellular space] -> H+ [cytosol] + Troglitazone Glucuronide [cytosol] | several | - | - | -
beta-glucuronidase reaction product export Troglitazone | Troglitazone [cytosol] -> Troglitazone [extracellular space] | several | - | - | -
thiamine transport via ABC system | ATP [cytosol] + H2O [cytosol] + Thiamin [extracellular space] -> ADP [cytosol] + H+ [cytosol] + phosphate [cytosol] + Thiamin [cytosol] | several | - | unknown genes and HGAM_RS17725 | -
Thiamine Transport in via Proton Antiport | H+ [cytosol] + Thiamin [extracellular space] <-> H+ [extracellular space] + Thiamin [cytosol] | several | - | HGAM_RS06345 or HGAM_RS05650 | -
beta-glucuronidase reaction product export thiomethyl-sulphoxide-conjugate-acetaminophen | thiomethyl-sulphoxide-conjugate-acetaminophen [cytosol] -> thiomethyl-sulphoxide-conjugate-acetaminophen [extracellular space] | several | - | - | -
beta-glucuronidase reaction product export Tolfenamic Acid 1A | Tolfenamic Acid 1A [cytosol] -> Tolfenamic Acid 1A [extracellular space] | several | - | - | -
beta-glucuronidase reaction product export Tolfenamic Acid 1B | Tolfenamic Acid 1B [cytosol] -> Tolfenamic Acid 1B [extracellular space] | several | - | - | -
beta-glucuronidase reaction product export Tolfenamic Acid 1X | Tolfenamic Acid 1X [cytosol] -> Tolfenamic Acid 1X [extracellular space] | several | - | - | -
beta-glucuronidase reaction product export Tolfenamic Acid 2A | Tolfenamic Acid 2A [cytosol] -> Tolfenamic Acid 2A [extracellular space] | several | - | - | -
beta-glucuronidase reaction product export Tolfenamic Acid 2 | Tolfenamic Acid 2 [cytosol] -> Tolfenamic Acid 2 [extracellular space] | several | - | - | -
beta-glucuronidase reaction product export Tolfenamic Acid 3 | Tolfenamic Acid 3 [cytosol] -> Tolfenamic Acid 3 [extracellular space] | several | - | - | -
beta-glucuronidase reaction product export Tolfenamic Acid 4 | Tolfenamic Acid 4 [cytosol] -> Tolfenamic Acid 4 [extracellular space] | several | - | - | -
Glucuronate transport in via proton symport N-(2-Hydroxymethyl-3-Chlorophenyl)-Anthranilic Acid | H+ [extracellular space] + N-(2-Hydroxymethyl-3-Chlorophenyl)-Anthranilic Acid [extracellular space] -> H+ [cytosol] + N-(2-Hydroxymethyl-3-Chlorophenyl)-Anthranilic Acid [cytosol] | several | - | - | -
Glucuronate transport in via proton symport N-(2-Hydroxymethyl-3-Chloro-4-Hydroxyphenyl)-Anthranilic Acid | H+ [extracellular space] + N-(2-Hydroxymethyl-3-Chloro-4-Hydroxyphenyl)-Anthranilic Acid [extracellular space] -> H+ [cytosol] + N-(2-Hydroxymethyl-3-Chloro-4-Hydroxyphenyl)-Anthranilic Acid [cytosol] | several | - | - | -
Glucuronate transport in via proton symport N-(2-Formyl-3-Chlorophenyl) Anthranilic Acid | H+ [extracellular space] + N-(2-Formyl-3-Chlorophenyl) Anthranilic Acid [extracellular space] -> H+ [cytosol] + N-(2-Formyl-3-Chlorophenyl) Anthranilic Acid [cytosol] | several | - | - | -
Glucuronate transport in via proton symport Tolfenamic Acid M4A | H+ [extracellular space] + Tolfenamic Acid M4A [extracellular space] -> H+ [cytosol] + Tolfenamic Acid M4A [cytosol] | several | - | - | -
Glucuronate transport in via proton symport N-(2-Methyl-3- Chloro-4-Hydroxyphenyl)-Anthranilic Acid | H+ [extracellular space] + N-(2-Methyl-3- Chloro-4-Hydroxyphenyl)-Anthranilic Acid [extracellular space] -> H+ [cytosol] + N-(2-Methyl-3- Chloro-4-Hydroxyphenyl)-Anthranilic Acid [cytosol] | several | - | - | -
Glucuronate transport in via proton symport Tolfenamic Acid M5A | H+ [extracellular space] + Tolfenamic Acid M5A [extracellular space] -> H+ [cytosol] + Tolfenamic Acid M5A [cytosol] | several | - | - | -
Glucuronate transport in via proton symport Tolfenamic Acid M5B | H+ [extracellular space] + Tolfenamic Acid M5B [extracellular space] -> H+ [cytosol] + Tolfenamic Acid M5B [cytosol] | several | - | - | -
Glucuronate transport in via proton symport N-(2-Carboxy-3-Chlorophenyl)-Anthranilic Acid | H+ [extracellular space] + N-(2-Carboxy-3-Chlorophenyl)-Anthranilic Acid [extracellular space] -> H+ [cytosol] + N-(2-Carboxy-3-Chlorophenyl)-Anthranilic Acid [cytosol] | several | - | - | -
Glucuronate transport in via proton symport N-(2-Methyl-3-Chloro-4-Metoxyphenyl)-Anthranilic Acid | H+ [extracellular space] + N-(2-Methyl-3-Chloro-4-Metoxyphenyl)-Anthranilic Acid [extracellular space] -> H+ [cytosol] + N-(2-Methyl-3-Chloro-4-Metoxyphenyl)-Anthranilic Acid [cytosol] | several | - | - | -
beta-glucuronidase reaction product export Tolfenamic Acid | Tolfenamic Acid [cytosol] -> Tolfenamic Acid [extracellular space] | several | - | - | -
Glucuronate transport in via proton symport Telmisartan Glucuronide | H+ [extracellular space] + Telmisartan Glucuronide [extracellular space] -> H+ [cytosol] + Telmisartan Glucuronide [cytosol] | several | - | - | -
beta-glucuronidase reaction product export Telmisartan | Telmisartan [cytosol] -> Telmisartan [extracellular space] | several | - | - | -
beta-glucuronidase reaction product export thiomethyl-conjugate-acetaminophen | thiomethyl-conjugate-acetaminophen [cytosol] -> thiomethyl-conjugate-acetaminophen [extracellular space] | several | - | - | -
Glucuronate transport in via proton symport Tolcapone N-Acetyl Amino Glucuronide | H+ [extracellular space] + Tolcapone N-Acetyl Amino Glucuronide [extracellular space] -> H+ [cytosol] + Tolcapone N-Acetyl Amino Glucuronide [cytosol] | several | - | - | -
beta-glucuronidase reaction product export Tolcapone N-Acetyl Amino Metabolite | Tolcapone N-Acetyl Amino Metabolite [cytosol] -> Tolcapone N-Acetyl Amino Metabolite [extracellular space] | several | - | - | -
Glucuronate transport in via proton symport Tolcapone Amine Glucuronide | H+ [extracellular space] + Tolcapone Amine Glucuronide [extracellular space] -> H+ [cytosol] + Tolcapone Amine Glucuronide [cytosol] | several | - | - | -
beta-glucuronidase reaction product export Tolcapone Amine Derivative | Tolcapone Amine Derivative [cytosol] -> Tolcapone Amine Derivative [extracellular space] | several | - | - | -
Glucuronate transport in via proton symport Tolcapone 3-Beta-D-Glucuronide | H+ [extracellular space] + Tolcapone 3-Beta-D-Glucuronide [extracellular space] -> H+ [cytosol] + Tolcapone 3-Beta-D-Glucuronide [cytosol] | several | - | - | -
beta-glucuronidase reaction product export Tolcapone?è | Tolcapone [cytosol] -> Tolcapone [extracellular space] | several | - | - | -
beta-glucuronidase reaction product export Tempol Hydroxylamine | Tempol Hydroxylamine [cytosol] -> Tempol Hydroxylamine [extracellular space] | several | - | - | -
Glucuronate transport in via proton symport Tempol 1-O-Glucuronide And 4-O-Glucoside | H+ [extracellular space] + Tempol 1-O-Glucuronide And 4-O-Glucoside [extracellular space] -> H+ [cytosol] + Tempol 1-O-Glucuronide And 4-O-Glucoside [cytosol] | several | - | - | -
Glucuronate transport in via proton symport Tempol 4-O-Glucuronide | H+ [extracellular space] + Tempol 4-O-Glucuronide [extracellular space] -> H+ [cytosol] + Tempol 4-O-Glucuronide [cytosol] | several | - | - | -
beta-glucuronidase reaction product export Tempol 4-O-Glucoside | Tempol 4-O-Glucoside [cytosol] -> Tempol 4-O-Glucoside [extracellular space] | several | - | - | -
L-tryptophan reversible transport via proton symport | H+ [extracellular space] + L-tryptophan [extracellular space] <-> H+ [cytosol] + L-tryptophan [cytosol] | several | - | - | -
Glucuronate transport in via proton symport thiomethyl-sulphoxide-acetaminophen-glucuronide | H+ [extracellular space] + thiomethyl-sulphoxide-acetaminophen-glucuronide [extracellular space] -> H+ [cytosol] + thiomethyl-sulphoxide-acetaminophen-glucuronide [cytosol] | several | - | - | -
thiosulfate transport via ABC system | ATP [cytosol] + H2O [cytosol] + thiosulfate(2-) [extracellular space] -> ADP [cytosol] + H+ [cytosol] + phosphate [cytosol] + thiosulfate(2-) [cytosol] | several | 3.6.3.25 | HGAM_RS00565 or HGAM_RS00580 | -
L-tyrosine reversible transport via proton symport | H+ [extracellular space] + L-tyrosine [extracellular space] <-> H+ [cytosol] + L-tyrosine [cytosol] | several | - | - | -
uracil transport in via proton symport reversible | H+ [extracellular space] + uracil [extracellular space] <-> H+ [cytosol] + uracil [cytosol] | several | - | (HGAM_RS05650 or HGAM_RS06345) or HGAM_RS04360 | -
L-valine transport via ABC system | ATP [cytosol] + H2O [cytosol] + L-valine [extracellular space] -> ADP [cytosol] + H+ [cytosol] + phosphate [cytosol] + L-valine [cytosol] | several | - | (HGAM_RS18890 or HGAM_RS03270 or HGAM_RS03780) or (HGAM_RS15650 or HGAM_RS03760) or (HGAM_RS03290 or HGAM_RS10795) or (HGAM_RS17595 or HGAM_RS18895 or HGAM_RS03275) or (HGAM_RS03765 or HGAM_RS10800 or HGAM_RS03285) | -
Y+Lat2 Utilized Transport | L-arginine [extracellular space] + Ornithine [cytosol] <-> L-arginine [cytosol] + Ornithine [extracellular space] | several | - | HGAM_RS03155 or HGAM_RS12565 | -
Major Facilitator(MFS) TCDB:2.A.1.14.6 | Chloride [extracellular space] <-> Chloride [cytosol] | several | - | - | -
Copper transport via ABC system | ATP [cytosol] + Cu2+ [extracellular space] + H2O [cytosol] -> ADP [cytosol] + Cu2+ [cytosol] + H+ [cytosol] + phosphate [cytosol] | several | 3.6.3.4 | HGAM_RS03065 or HGAM_RS16130 | -
Copper export via ATPase | ATP [cytosol] + Cu2+ [cytosol] + H2O [cytosol] -> ADP [cytosol] + Cu2+ [extracellular space] + H+ [cytosol] + phosphate [cytosol] | several | 3.6.3, 3.6.3.4 | HGAM_RS03065 or HGAM_RS16130 | -
Glucuronate transport in via proton symport Hesperetin 3-O-Glucuronide (Aglycone Of Hesperidin) | H+ [extracellular space] + Hesperetin 3-O-Glucuronide (Aglycone Of Hesperidin) [extracellular space] -> H+ [cytosol] + Hesperetin 3-O-Glucuronide (Aglycone Of Hesperidin) [cytosol] | several | - | - | -
beta-glucuronidase reaction product export Hesperetin 3-O-Glucuronide (Aglycone Of Hesperidin) | Hesperetin 3-O-Glucuronide (Aglycone Of Hesperidin) [cytosol] -> Hesperetin 3-O-Glucuronide (Aglycone Of Hesperidin) [extracellular space] | several | - | - | -
Glucuronate transport in via proton symport Hesperetin 7-O-Glucuronide (Aglycone Of Hesperidin) | H+ [extracellular space] + Hesperetin 7-O-Glucuronide (Aglycone Of Hesperidin) [extracellular space] -> H+ [cytosol] + Hesperetin 7-O-Glucuronide (Aglycone Of Hesperidin) [cytosol] | several | - | - | -
beta-glucuronidase reaction product export Hesperetin 7-O-Glucuronide (Aglycone Of Hesperidin) | Hesperetin 7-O-Glucuronide (Aglycone Of Hesperidin) [cytosol] -> Hesperetin 7-O-Glucuronide (Aglycone Of Hesperidin) [extracellular space] | several | - | - | -
magnesium transport via ABC system | ATP [cytosol] + H2O [cytosol] + magnesium [extracellular space] -> ADP [cytosol] + H+ [cytosol] + magnesium [cytosol] + phosphate [cytosol] | several | 3.6.3.2 | - | -
magnesium transport in/out via permease (no H+) | magnesium [cytosol] <-> magnesium [extracellular space] | several | - | HGAM_RS11720 | -
D-ribose transport out via ABC system | ATP [cytosol] + H2O [cytosol] + D-ribose [cytosol] -> ADP [cytosol] + H+ [cytosol] + phosphate [cytosol] + D-ribose [extracellular space] | several | - | unknown gene and (HGAM_RS05520 or HGAM_RS05525) and unknown gene and HGAM_RS05515 | -
D-ribose transport via ABC system | ATP [cytosol] + H2O [cytosol] + D-ribose [extracellular space] -> ADP [cytosol] + H+ [cytosol] + phosphate [cytosol] + D-ribose [cytosol] | several | 3.6.3.17 | HGAM_RS05515 and unknown gene and (HGAM_RS05525 or HGAM_RS05520) and unknown gene | -
Glucuronate transport in via proton symport N-(2-Methyl-3-Chloro-5-Hydroxyphenyl)-Anthranilic Acid | H+ [extracellular space] + N-(2-Methyl-3-Chloro-5-Hydroxyphenyl)-Anthranilic Acid [extracellular space] -> H+ [cytosol] + N-(2-Methyl-3-Chloro-5-Hydroxyphenyl)-Anthranilic Acid [cytosol] | several | - | - | -
beta-glucuronidase reaction product export N-(2-Methyl-3-Chloro-5-Hydroxyphenyl)-Anthranilic Acid | N-(2-Methyl-3-Chloro-5-Hydroxyphenyl)-Anthranilic Acid [cytosol] -> N-(2-Methyl-3-Chloro-5-Hydroxyphenyl)-Anthranilic Acid [extracellular space] | several | - | - | -